Sme2.5_01110.1_g00003.1 targets
Solanum melongena, PlantRegMap

Method: promoter scan with the factor's binding motif, no further support

Genes with the motif in their promoter (982):
Sme2.5_00053.1_g00029.1, Sme2.5_02107.1_g00005.1, Sme2.5_04102.1_g00023.1, Sme2.5_08228.1_g00004.1, Sme2.5_01926.1_g00001.1, Sme2.5_08763.1_g00004.1, Sme2.5_29175.1_g00001.1, Sme2.5_02592.1_g00005.1, Sme2.5_00369.1_g00011.1, Sme2.5_10469.1_g00002.1, Sme2.5_00382.1_g00011.1, Sme2.5_03855.1_g00001.1, Sme2.5_21397.1_g00001.1, Sme2.5_00015.1_g00039.1, Sme2.5_03736.1_g00003.1, Sme2.5_11618.1_g00001.1, Sme2.5_00774.1_g00008.1, Sme2.5_05034.1_g00006.1, Sme2.5_01449.1_g00004.1, Sme2.5_06214.1_g00003.1, Sme2.5_04466.1_g00003.1, Sme2.5_04535.1_g00004.1, Sme2.5_00689.1_g00004.1, Sme2.5_01176.1_g00008.1, Sme2.5_02358.1_g00003.1,
Sme2.5_05334.1_g00003.1, Sme2.5_04176.1_g00003.1, Sme2.5_03727.1_g00003.1, Sme2.5_02869.1_g00002.1, Sme2.5_01084.1_g00010.1, Sme2.5_02100.1_g00005.1, Sme2.5_05339.1_g00006.1, Sme2.5_00733.1_g00004.1, Sme2.5_01225.1_g00007.1, Sme2.5_02028.1_g00007.1, Sme2.5_01637.1_g00007.1, Sme2.5_05880.1_g00001.1, Sme2.5_03594.1_g00004.1, Sme2.5_12709.1_g00001.1, Sme2.5_06415.1_g00003.1, Sme2.5_05721.1_g00003.1, Sme2.5_02605.1_g00007.1, Sme2.5_00308.1_g00008.1, Sme2.5_04499.1_g00004.1, Sme2.5_00074.1_g00001.1, Sme2.5_02883.1_g00003.1, Sme2.5_00334.1_g00003.1, Sme2.5_25737.1_g00001.1, Sme2.5_06385.1_g00006.1, Sme2.5_05712.1_g00003.1,
Sme2.5_12286.1_g00001.1, Sme2.5_13753.1_g00001.1, Sme2.5_00932.1_g00006.1, Sme2.5_03059.1_g00006.1, Sme2.5_00658.1_g00002.1, Sme2.5_05995.1_g00003.1, Sme2.5_07375.1_g00001.1, Sme2.5_00009.1_g00026.1, Sme2.5_02815.1_g00013.1, Sme2.5_04372.1_g00004.1, Sme2.5_09234.1_g00001.1, Sme2.5_00824.1_g00009.1, Sme2.5_02029.1_g00005.1, Sme2.5_03050.1_g00006.1, Sme2.5_01040.1_g00001.1, Sme2.5_13351.1_g00001.1, Sme2.5_05292.1_g00004.1, Sme2.5_03274.1_g00003.1, Sme2.5_02021.1_g00001.1, Sme2.5_18763.1_g00001.1, Sme2.5_01722.1_g00004.1, Sme2.5_03253.1_g00012.1, Sme2.5_02004.1_g00002.1, Sme2.5_14839.1_g00001.1, Sme2.5_03452.1_g00007.1,
Sme2.5_06850.1_g00004.1, Sme2.5_10713.1_g00001.1, Sme2.5_00970.1_g00011.1, Sme2.5_01202.1_g00001.1, Sme2.5_14349.1_g00001.1, Sme2.5_00678.1_g00019.1, Sme2.5_02468.1_g00001.1, Sme2.5_12037.1_g00002.1, Sme2.5_08868.1_g00001.1, Sme2.5_01628.1_g00011.1, Sme2.5_16371.1_g00002.1, Sme2.5_01156.1_g00008.1, Sme2.5_05166.1_g00001.1, Sme2.5_08595.1_g00001.1, Sme2.5_02831.1_g00006.1, Sme2.5_11445.1_g00001.1, Sme2.5_01512.1_g00002.1, Sme2.5_02400.1_g00001.1, Sme2.5_06034.1_g00002.1, Sme2.5_17847.1_g00001.1, Sme2.5_01711.1_g00005.1, Sme2.5_03240.1_g00005.1, Sme2.5_03857.1_g00001.1, Sme2.5_00849.1_g00010.1, Sme2.5_02771.1_g00011.1,
Sme2.5_04734.1_g00001.1, Sme2.5_20522.1_g00001.1, Sme2.5_24273.1_g00001.1, Sme2.5_00578.1_g00007.1, Sme2.5_25764.1_g00001.1, Sme2.5_01449.1_g00002.1, Sme2.5_18679.1_g00001.1, Sme2.5_11028.1_g00004.1, Sme2.5_06796.1_g00001.1, Sme2.5_01235.1_g00006.1, Sme2.5_03816.1_g00007.1, Sme2.5_11176.1_g00001.1, Sme2.5_03055.1_g00007.1, Sme2.5_00398.1_g00033.1, Sme2.5_01296.1_g00001.1, Sme2.5_12192.1_g00001.1, Sme2.5_00784.1_g00012.1, Sme2.5_01172.1_g00009.1, Sme2.5_15284.1_g00001.1, Sme2.5_01222.1_g00016.1, Sme2.5_02599.1_g00002.1, Sme2.5_02339.1_g00005.1, Sme2.5_05969.1_g00003.1, Sme2.5_04897.1_g00004.1, Sme2.5_04427.1_g00002.1,
Sme2.5_04394.1_g00006.1, Sme2.5_06067.1_g00003.1, Sme2.5_01660.1_g00008.1, Sme2.5_02938.1_g00001.1, Sme2.5_11892.1_g00002.1, Sme2.5_01314.1_g00003.1, Sme2.5_09519.1_g00002.1, Sme2.5_01286.1_g00003.1, Sme2.5_02650.1_g00003.1, Sme2.5_06451.1_g00001.1, Sme2.5_05077.1_g00001.1, Sme2.5_01097.1_g00002.1, Sme2.5_01469.1_g00003.1, Sme2.5_00258.1_g00011.1, Sme2.5_00063.1_g00007.1, Sme2.5_03591.1_g00004.1, Sme2.5_08844.1_g00001.1, Sme2.5_00086.1_g00010.1, Sme2.5_03229.1_g00006.1, Sme2.5_01115.1_g00007.1, Sme2.5_02831.1_g00001.1, Sme2.5_04666.1_g00003.1, Sme2.5_00118.1_g00008.1, Sme2.5_01218.1_g00011.1, Sme2.5_05813.1_g00001.1,
Sme2.5_04722.1_g00007.1, Sme2.5_00406.1_g00014.1, Sme2.5_03148.1_g00001.1, Sme2.5_21556.1_g00001.1, Sme2.5_09896.1_g00001.1, Sme2.5_01851.1_g00004.1, Sme2.5_00076.1_g00009.1, Sme2.5_02381.1_g00001.1, Sme2.5_07510.1_g00001.1, Sme2.5_10139.1_g00002.1, Sme2.5_11855.1_g00004.1, Sme2.5_01961.1_g00005.1, Sme2.5_09322.1_g00001.1, Sme2.5_09020.1_g00003.1, Sme2.5_01906.1_g00002.1, Sme2.5_05043.1_g00002.1, Sme2.5_19601.1_g00002.1, Sme2.5_04432.1_g00003.1, Sme2.5_00141.1_g00020.1, Sme2.5_00486.1_g00012.1, Sme2.5_00252.1_g00007.1, Sme2.5_09941.1_g00003.1, Sme2.5_05609.1_g00006.1, Sme2.5_05733.1_g00006.1, Sme2.5_06070.1_g00001.1,
Sme2.5_14779.1_g00001.1, Sme2.5_00513.1_g00001.1, Sme2.5_05382.1_g00001.1, Sme2.5_10775.1_g00002.1, Sme2.5_08350.1_g00003.1, Sme2.5_22166.1_g00001.1, Sme2.5_07675.1_g00005.1, Sme2.5_01178.1_g00008.1, Sme2.5_04792.1_g00004.1, Sme2.5_03580.1_g00005.1, Sme2.5_03192.1_g00007.1, Sme2.5_02151.1_g00010.1, Sme2.5_00900.1_g00010.1, Sme2.5_08195.1_g00001.1, Sme2.5_00656.1_g00010.1, Sme2.5_01720.1_g00005.1, Sme2.5_01151.1_g00017.1, Sme2.5_08324.1_g00005.1, Sme2.5_00803.1_g00004.1, Sme2.5_01549.1_g00002.1, Sme2.5_12773.1_g00003.1, Sme2.5_00087.1_g00026.1, Sme2.5_00042.1_g00005.1, Sme2.5_09431.1_g00002.1, Sme2.5_01274.1_g00005.1,
Sme2.5_01379.1_g00010.1, Sme2.5_27007.1_g00001.1, Sme2.5_30197.1_g00001.1, Sme2.5_03219.1_g00002.1, Sme2.5_02957.1_g00001.1, Sme2.5_05591.1_g00007.1, Sme2.5_02272.1_g00006.1, Sme2.5_08058.1_g00006.1, Sme2.5_08560.1_g00001.1, Sme2.5_09581.1_g00002.1, Sme2.5_06663.1_g00007.1, Sme2.5_00015.1_g00013.1, Sme2.5_02534.1_g00001.1, Sme2.5_07544.1_g00001.1, Sme2.5_29912.1_g00001.1, Sme2.5_06275.1_g00003.1, Sme2.5_00116.1_g00016.1, Sme2.5_09534.1_g00001.1, Sme2.5_09938.1_g00002.1, Sme2.5_08141.1_g00001.1, Sme2.5_04357.1_g00003.1, Sme2.5_09626.1_g00002.1, Sme2.5_01308.1_g00005.1, Sme2.5_00270.1_g00007.1, Sme2.5_01327.1_g00002.1,
Sme2.5_00518.1_g00003.1, Sme2.5_00311.1_g00017.1, Sme2.5_05290.1_g00002.1, Sme2.5_03775.1_g00003.1, Sme2.5_00010.1_g00020.1, Sme2.5_01510.1_g00001.1, Sme2.5_00902.1_g00008.1, Sme2.5_14743.1_g00001.1, Sme2.5_06753.1_g00004.1, Sme2.5_11555.1_g00001.1, Sme2.5_14699.1_g00002.1, Sme2.5_06354.1_g00001.1, Sme2.5_10032.1_g00001.1, Sme2.5_03490.1_g00006.1, Sme2.5_06729.1_g00002.1, Sme2.5_01864.1_g00006.1, Sme2.5_03132.1_g00001.1, Sme2.5_03524.1_g00005.1, Sme2.5_00519.1_g00001.1, Sme2.5_10722.1_g00003.1, Sme2.5_04159.1_g00004.1, Sme2.5_01491.1_g00006.1, Sme2.5_01326.1_g00011.1, Sme2.5_21716.1_g00001.1, Sme2.5_14012.1_g00001.1,
Sme2.5_02733.1_g00006.1, Sme2.5_15679.1_g00001.1, Sme2.5_02875.1_g00004.1, Sme2.5_01443.1_g00007.1, Sme2.5_09746.1_g00003.1, Sme2.5_02700.1_g00010.1, Sme2.5_10961.1_g00001.1, Sme2.5_05659.1_g00005.1, Sme2.5_01223.1_g00008.1, Sme2.5_02936.1_g00001.1, Sme2.5_06224.1_g00009.1, Sme2.5_00872.1_g00002.1, Sme2.5_22060.1_g00001.1, Sme2.5_12145.1_g00001.1, Sme2.5_01561.1_g00005.1, Sme2.5_04031.1_g00004.1, Sme2.5_01764.1_g00009.1, Sme2.5_05973.1_g00001.1, Sme2.5_07404.1_g00001.1, Sme2.5_04442.1_g00006.1, Sme2.5_01216.1_g00020.1, Sme2.5_01022.1_g00003.1, Sme2.5_03811.1_g00005.1, Sme2.5_13661.1_g00001.1, Sme2.5_06263.1_g00002.1,
Sme2.5_03865.1_g00001.1, Sme2.5_00120.1_g00014.1, Sme2.5_10504.1_g00002.1, Sme2.5_04824.1_g00005.1, Sme2.5_08207.1_g00002.1, Sme2.5_05289.1_g00004.1, Sme2.5_04111.1_g00006.1, Sme2.5_09135.1_g00001.1, Sme2.5_04441.1_g00003.1, Sme2.5_00960.1_g00004.1, Sme2.5_02360.1_g00008.1, Sme2.5_03531.1_g00007.1, Sme2.5_09938.1_g00003.1, Sme2.5_08905.1_g00003.1, Sme2.5_08826.1_g00003.1, Sme2.5_25263.1_g00001.1, Sme2.5_03542.1_g00005.1, Sme2.5_02050.1_g00004.1, Sme2.5_00217.1_g00017.1, Sme2.5_13537.1_g00001.1, Sme2.5_00496.1_g00009.1, Sme2.5_00250.1_g00008.1, Sme2.5_08462.1_g00001.1, Sme2.5_04635.1_g00003.1, Sme2.5_13512.1_g00003.1,
Sme2.5_12518.1_g00002.1, Sme2.5_01337.1_g00007.1, Sme2.5_00379.1_g00007.1, Sme2.5_00016.1_g00013.1, Sme2.5_06123.1_g00003.1, Sme2.5_03375.1_g00002.1, Sme2.5_01283.1_g00012.1, Sme2.5_08237.1_g00001.1, Sme2.5_05452.1_g00003.1, Sme2.5_00516.1_g00006.1, Sme2.5_07284.1_g00006.1, Sme2.5_11013.1_g00002.1, Sme2.5_06789.1_g00001.1, Sme2.5_00236.1_g00005.1, Sme2.5_00533.1_g00014.1, Sme2.5_02379.1_g00007.1, Sme2.5_02540.1_g00006.1, Sme2.5_01432.1_g00010.1, Sme2.5_08253.1_g00006.1, Sme2.5_10319.1_g00001.1, Sme2.5_00810.1_g00009.1, Sme2.5_08526.1_g00003.1, Sme2.5_03524.1_g00004.1, Sme2.5_04224.1_g00002.1, Sme2.5_17962.1_g00001.1,
Sme2.5_01527.1_g00004.1, Sme2.5_00091.1_g00020.1, Sme2.5_03383.1_g00009.1, Sme2.5_00419.1_g00021.1, Sme2.5_03751.1_g00001.1, Sme2.5_24989.1_g00001.1, Sme2.5_02511.1_g00003.1, Sme2.5_05370.1_g00004.1, Sme2.5_02511.1_g00002.1, Sme2.5_03091.1_g00004.1, Sme2.5_01874.1_g00005.1, Sme2.5_24274.1_g00001.1, Sme2.5_13173.1_g00002.1, Sme2.5_00143.1_g00013.1, Sme2.5_03171.1_g00012.1, Sme2.5_03945.1_g00005.1, Sme2.5_01379.1_g00006.1, Sme2.5_04221.1_g00008.1, Sme2.5_01034.1_g00006.1, Sme2.5_05002.1_g00002.1, Sme2.5_03844.1_g00004.1, Sme2.5_00160.1_g00014.1, Sme2.5_00741.1_g00005.1, Sme2.5_03988.1_g00004.1, Sme2.5_03141.1_g00013.1,
Sme2.5_00286.1_g00014.1, Sme2.5_05283.1_g00005.1, Sme2.5_02358.1_g00004.1, Sme2.5_07897.1_g00001.1, Sme2.5_00491.1_g00013.1, Sme2.5_00771.1_g00001.1, Sme2.5_08337.1_g00004.1, Sme2.5_17831.1_g00001.1, Sme2.5_00963.1_g00006.1, Sme2.5_00420.1_g00014.1, Sme2.5_03028.1_g00007.1, Sme2.5_01745.1_g00006.1, Sme2.5_02030.1_g00007.1, Sme2.5_02538.1_g00007.1, Sme2.5_01686.1_g00006.1, Sme2.5_11078.1_g00003.1, Sme2.5_01509.1_g00004.1, Sme2.5_11662.1_g00001.1, Sme2.5_01337.1_g00002.1, Sme2.5_01178.1_g00006.1, Sme2.5_00478.1_g00009.1, Sme2.5_01649.1_g00015.1, Sme2.5_12873.1_g00001.1, Sme2.5_00239.1_g00010.1, Sme2.5_11334.1_g00002.1,
Sme2.5_12223.1_g00001.1, Sme2.5_03573.1_g00006.1, Sme2.5_05351.1_g00003.1, Sme2.5_13688.1_g00001.1, Sme2.5_03511.1_g00005.1, Sme2.5_00447.1_g00001.1, Sme2.5_13251.1_g00001.1, Sme2.5_02759.1_g00005.1, Sme2.5_16259.1_g00001.1, Sme2.5_02486.1_g00007.1, Sme2.5_27439.1_g00001.1, Sme2.5_11907.1_g00002.1, Sme2.5_08015.1_g00004.1, Sme2.5_05456.1_g00001.1, Sme2.5_11630.1_g00001.1, Sme2.5_04519.1_g00005.1, Sme2.5_03462.1_g00002.1, Sme2.5_32941.1_g00001.1, Sme2.5_13539.1_g00001.1, Sme2.5_22582.1_g00001.1, Sme2.5_21436.1_g00001.1, Sme2.5_01667.1_g00019.1, Sme2.5_01355.1_g00003.1, Sme2.5_00209.1_g00011.1, Sme2.5_02458.1_g00004.1,
Sme2.5_01416.1_g00004.1, Sme2.5_00351.1_g00014.1, Sme2.5_08228.1_g00005.1, Sme2.5_02987.1_g00001.1, Sme2.5_10449.1_g00002.1, Sme2.5_03534.1_g00001.1, Sme2.5_11907.1_g00001.1, Sme2.5_07336.1_g00001.1, Sme2.5_05286.1_g00003.1, Sme2.5_07214.1_g00001.1, Sme2.5_06678.1_g00001.1, Sme2.5_01114.1_g00009.1, Sme2.5_14254.1_g00002.1, Sme2.5_12673.1_g00001.1, Sme2.5_16150.1_g00005.1, Sme2.5_04154.1_g00004.1, Sme2.5_02251.1_g00009.1, Sme2.5_04997.1_g00003.1, Sme2.5_08241.1_g00002.1, Sme2.5_01730.1_g00005.1, Sme2.5_20363.1_g00001.1, Sme2.5_04663.1_g00001.1, Sme2.5_00205.1_g00008.1, Sme2.5_00073.1_g00016.1, Sme2.5_05343.1_g00005.1,
Sme2.5_03087.1_g00005.1, Sme2.5_06363.1_g00006.1, Sme2.5_03705.1_g00001.1, Sme2.5_03381.1_g00003.1, Sme2.5_00931.1_g00012.1, Sme2.5_03057.1_g00002.1, Sme2.5_15888.1_g00001.1, Sme2.5_17813.1_g00003.1, Sme2.5_11537.1_g00001.1, Sme2.5_02773.1_g00007.1, Sme2.5_04986.1_g00004.1, Sme2.5_01649.1_g00014.1, Sme2.5_06020.1_g00003.1, Sme2.5_07382.1_g00002.1, Sme2.5_00328.1_g00006.1, Sme2.5_00332.1_g00003.1, Sme2.5_07080.1_g00001.1, Sme2.5_18527.1_g00002.1, Sme2.5_01325.1_g00007.1, Sme2.5_15700.1_g00001.1, Sme2.5_17837.1_g00001.1, Sme2.5_04070.1_g00002.1, Sme2.5_00623.1_g00022.1, Sme2.5_07133.1_g00002.1, Sme2.5_02356.1_g00003.1,
Sme2.5_06670.1_g00001.1, Sme2.5_02522.1_g00001.1, Sme2.5_08404.1_g00001.1, Sme2.5_06579.1_g00003.1, Sme2.5_12010.1_g00002.1, Sme2.5_07104.1_g00003.1, Sme2.5_12385.1_g00001.1, Sme2.5_02663.1_g00008.1, Sme2.5_03272.1_g00001.1, Sme2.5_01425.1_g00012.1, Sme2.5_00670.1_g00010.1, Sme2.5_00469.1_g00019.1, Sme2.5_00890.1_g00009.1, Sme2.5_00486.1_g00004.1, Sme2.5_05021.1_g00003.1, Sme2.5_00773.1_g00010.1, Sme2.5_11771.1_g00003.1, Sme2.5_08026.1_g00003.1, Sme2.5_00570.1_g00004.1, Sme2.5_02390.1_g00004.1, Sme2.5_04850.1_g00002.1, Sme2.5_00533.1_g00009.1, Sme2.5_01585.1_g00003.1, Sme2.5_02445.1_g00004.1, Sme2.5_09222.1_g00001.1,
Sme2.5_09115.1_g00001.1, Sme2.5_04594.1_g00004.1, Sme2.5_01932.1_g00005.1, Sme2.5_03681.1_g00006.1, Sme2.5_12226.1_g00003.1, Sme2.5_04765.1_g00001.1, Sme2.5_01634.1_g00005.1, Sme2.5_19493.1_g00001.1, Sme2.5_12346.1_g00003.1, Sme2.5_00744.1_g00004.1, Sme2.5_00538.1_g00011.1, Sme2.5_05316.1_g00003.1, Sme2.5_03572.1_g00001.1, Sme2.5_05790.1_g00006.1, Sme2.5_05159.1_g00002.1, Sme2.5_05493.1_g00005.1, Sme2.5_00029.1_g00036.1, Sme2.5_02503.1_g00003.1, Sme2.5_05160.1_g00003.1, Sme2.5_04328.1_g00004.1, Sme2.5_06642.1_g00003.1, Sme2.5_01812.1_g00007.1, Sme2.5_02433.1_g00002.1, Sme2.5_18189.1_g00001.1, Sme2.5_04728.1_g00001.1,
Sme2.5_03069.1_g00003.1, Sme2.5_26510.1_g00001.1, Sme2.5_05370.1_g00008.1, Sme2.5_03509.1_g00004.1, Sme2.5_01501.1_g00010.1, Sme2.5_05416.1_g00002.1, Sme2.5_03268.1_g00003.1, Sme2.5_03759.1_g00002.1, Sme2.5_00545.1_g00001.1, Sme2.5_02999.1_g00008.1, Sme2.5_08609.1_g00002.1, Sme2.5_30252.1_g00001.1, Sme2.5_05403.1_g00002.1, Sme2.5_01142.1_g00005.1, Sme2.5_01633.1_g00001.1, Sme2.5_01344.1_g00009.1, Sme2.5_02066.1_g00013.1, Sme2.5_02137.1_g00004.1, Sme2.5_16150.1_g00006.1, Sme2.5_01524.1_g00005.1, Sme2.5_29804.1_g00001.1, Sme2.5_23378.1_g00001.1, Sme2.5_04540.1_g00004.1, Sme2.5_06669.1_g00004.1, Sme2.5_03479.1_g00007.1,
Sme2.5_17519.1_g00001.1, Sme2.5_02015.1_g00012.1, Sme2.5_01735.1_g00004.1, Sme2.5_09419.1_g00003.1, Sme2.5_08019.1_g00005.1, Sme2.5_25644.1_g00001.1, Sme2.5_04196.1_g00002.1, Sme2.5_02153.1_g00009.1, Sme2.5_02182.1_g00001.1, Sme2.5_05383.1_g00001.1, Sme2.5_02659.1_g00009.1, Sme2.5_00860.1_g00009.1, Sme2.5_05336.1_g00008.1, Sme2.5_01861.1_g00003.1, Sme2.5_00689.1_g00003.1, Sme2.5_05218.1_g00001.1, Sme2.5_01207.1_g00006.1, Sme2.5_02328.1_g00009.1, Sme2.5_01792.1_g00007.1, Sme2.5_03759.1_g00003.1, Sme2.5_01722.1_g00003.1, Sme2.5_08383.1_g00004.1, Sme2.5_05503.1_g00005.1, Sme2.5_03396.1_g00006.1, Sme2.5_01227.1_g00005.1,
Sme2.5_02677.1_g00013.1, Sme2.5_03532.1_g00004.1, Sme2.5_01361.1_g00001.1, Sme2.5_01622.1_g00011.1, Sme2.5_05863.1_g00002.1, Sme2.5_01059.1_g00009.1, Sme2.5_00936.1_g00009.1, Sme2.5_05680.1_g00004.1, Sme2.5_02056.1_g00002.1, Sme2.5_05008.1_g00006.1, Sme2.5_20125.1_g00001.1, Sme2.5_03987.1_g00001.1, Sme2.5_00422.1_g00025.1, Sme2.5_00801.1_g00006.1, Sme2.5_08743.1_g00001.1, Sme2.5_27940.1_g00001.1, Sme2.5_05284.1_g00004.1, Sme2.5_07210.1_g00007.1, Sme2.5_02867.1_g00002.1, Sme2.5_02454.1_g00005.1, Sme2.5_05228.1_g00005.1, Sme2.5_03924.1_g00002.1, Sme2.5_09340.1_g00001.1, Sme2.5_01595.1_g00004.1, Sme2.5_00006.1_g00035.1,
Sme2.5_06954.1_g00001.1, Sme2.5_05789.1_g00004.1, Sme2.5_13778.1_g00002.1, Sme2.5_04445.1_g00004.1, Sme2.5_07763.1_g00002.1, Sme2.5_00759.1_g00007.1, Sme2.5_00147.1_g00004.1, Sme2.5_02051.1_g00004.1, Sme2.5_03242.1_g00009.1, Sme2.5_06408.1_g00003.1, Sme2.5_01317.1_g00004.1, Sme2.5_00154.1_g00021.1, Sme2.5_00064.1_g00018.1, Sme2.5_02503.1_g00002.1, Sme2.5_09896.1_g00002.1, Sme2.5_02783.1_g00006.1, Sme2.5_09523.1_g00001.1, Sme2.5_00266.1_g00014.1, Sme2.5_02276.1_g00006.1, Sme2.5_02271.1_g00001.1, Sme2.5_00179.1_g00023.1, Sme2.5_02825.1_g00006.1, Sme2.5_03059.1_g00001.1, Sme2.5_03490.1_g00004.1, Sme2.5_08788.1_g00002.1,
Sme2.5_08383.1_g00005.1, Sme2.5_04439.1_g00004.1, Sme2.5_01530.1_g00008.1, Sme2.5_00432.1_g00001.1, Sme2.5_00217.1_g00018.1, Sme2.5_04505.1_g00003.1, Sme2.5_04738.1_g00005.1, Sme2.5_29776.1_g00001.1, Sme2.5_01115.1_g00021.1, Sme2.5_02706.1_g00003.1, Sme2.5_01050.1_g00004.1, Sme2.5_04893.1_g00003.1, Sme2.5_03965.1_g00003.1, Sme2.5_01127.1_g00009.1, Sme2.5_07861.1_g00004.1, Sme2.5_12399.1_g00001.1, Sme2.5_01159.1_g00002.1, Sme2.5_00660.1_g00011.1, Sme2.5_03457.1_g00001.1, Sme2.5_25669.1_g00001.1, Sme2.5_02588.1_g00005.1, Sme2.5_03015.1_g00003.1, Sme2.5_00825.1_g00008.1, Sme2.5_12049.1_g00001.1, Sme2.5_00605.1_g00013.1,
Sme2.5_03933.1_g00006.1, Sme2.5_14361.1_g00002.1, Sme2.5_05289.1_g00003.1, Sme2.5_01391.1_g00014.1, Sme2.5_01494.1_g00001.1, Sme2.5_00348.1_g00001.1, Sme2.5_00939.1_g00004.1, Sme2.5_03115.1_g00002.1, Sme2.5_00059.1_g00016.1, Sme2.5_02320.1_g00008.1, Sme2.5_06728.1_g00005.1, Sme2.5_03848.1_g00005.1, Sme2.5_03390.1_g00006.1, Sme2.5_03650.1_g00005.1, Sme2.5_14430.1_g00001.1, Sme2.5_03396.1_g00005.1, Sme2.5_17496.1_g00001.1, Sme2.5_13156.1_g00002.1, Sme2.5_01142.1_g00006.1, Sme2.5_17947.1_g00001.1, Sme2.5_09941.1_g00004.1, Sme2.5_00725.1_g00008.1, Sme2.5_00143.1_g00005.1, Sme2.5_03616.1_g00006.1, Sme2.5_04441.1_g00004.1,
Sme2.5_03441.1_g00005.1, Sme2.5_06328.1_g00002.1, Sme2.5_12100.1_g00001.1, Sme2.5_06156.1_g00002.1, Sme2.5_01501.1_g00003.1, Sme2.5_05331.1_g00006.1, Sme2.5_07145.1_g00003.1, Sme2.5_01400.1_g00005.1, Sme2.5_07426.1_g00003.1, Sme2.5_01564.1_g00004.1, Sme2.5_00885.1_g00009.1, Sme2.5_00227.1_g00012.1, Sme2.5_10232.1_g00001.1, Sme2.5_06626.1_g00003.1, Sme2.5_01641.1_g00002.1, Sme2.5_04389.1_g00003.1, Sme2.5_04071.1_g00001.1, Sme2.5_24391.1_g00001.1, Sme2.5_16310.1_g00002.1, Sme2.5_00601.1_g00004.1, Sme2.5_02718.1_g00007.1, Sme2.5_02512.1_g00005.1, Sme2.5_00902.1_g00011.1, Sme2.5_00538.1_g00013.1, Sme2.5_01538.1_g00011.1,
Sme2.5_18006.1_g00001.1, Sme2.5_00489.1_g00004.1, Sme2.5_17228.1_g00001.1, Sme2.5_06253.1_g00004.1, Sme2.5_02555.1_g00006.1, Sme2.5_12581.1_g00002.1, Sme2.5_03181.1_g00004.1, Sme2.5_00417.1_g00010.1, Sme2.5_01232.1_g00012.1, Sme2.5_06224.1_g00007.1, Sme2.5_04730.1_g00008.1, Sme2.5_00066.1_g00023.1, Sme2.5_05437.1_g00003.1, Sme2.5_02408.1_g00001.1, Sme2.5_03530.1_g00004.1, Sme2.5_18098.1_g00001.1, Sme2.5_09283.1_g00001.1, Sme2.5_01243.1_g00001.1, Sme2.5_07474.1_g00001.1, Sme2.5_10594.1_g00003.1, Sme2.5_10952.1_g00002.1, Sme2.5_01030.1_g00011.1, Sme2.5_00714.1_g00017.1, Sme2.5_04269.1_g00001.1, Sme2.5_05082.1_g00001.1,
Sme2.5_08580.1_g00002.1, Sme2.5_01802.1_g00004.1, Sme2.5_00839.1_g00010.1, Sme2.5_01980.1_g00011.1, Sme2.5_00770.1_g00006.1, Sme2.5_07855.1_g00001.1, Sme2.5_10503.1_g00001.1, Sme2.5_18491.1_g00001.1, Sme2.5_01618.1_g00008.1, Sme2.5_00767.1_g00006.1, Sme2.5_01607.1_g00017.1, Sme2.5_05740.1_g00001.1, Sme2.5_00685.1_g00006.1, Sme2.5_00005.1_g00019.1, Sme2.5_09744.1_g00002.1, Sme2.5_03293.1_g00007.1, Sme2.5_07257.1_g00007.1, Sme2.5_02251.1_g00001.1, Sme2.5_00820.1_g00004.1, Sme2.5_00137.1_g00013.1, Sme2.5_00199.1_g00002.1, Sme2.5_07973.1_g00004.1, Sme2.5_00252.1_g00012.1, Sme2.5_01552.1_g00003.1, Sme2.5_03053.1_g00001.1,
Sme2.5_02634.1_g00002.1, Sme2.5_01394.1_g00013.1, Sme2.5_01497.1_g00001.1, Sme2.5_00362.1_g00004.1, Sme2.5_07081.1_g00004.1, Sme2.5_12546.1_g00001.1, Sme2.5_01001.1_g00001.1, Sme2.5_02995.1_g00002.1, Sme2.5_00952.1_g00013.1, Sme2.5_00179.1_g00024.1, Sme2.5_07810.1_g00003.1, Sme2.5_00838.1_g00009.1, Sme2.5_02605.1_g00006.1, Sme2.5_03510.1_g00001.1, Sme2.5_00153.1_g00013.1, Sme2.5_00782.1_g00020.1, Sme2.5_00053.1_g00015.1, Sme2.5_00790.1_g00010.1, Sme2.5_04948.1_g00004.1, Sme2.5_04468.1_g00004.1, Sme2.5_07941.1_g00003.1, Sme2.5_00328.1_g00018.1, Sme2.5_00405.1_g00017.1, Sme2.5_00572.1_g00011.1, Sme2.5_02517.1_g00007.1,
Sme2.5_11118.1_g00003.1, Sme2.5_17727.1_g00002.1, Sme2.5_14245.1_g00001.1, Sme2.5_01193.1_g00009.1, Sme2.5_01163.1_g00001.1, Sme2.5_02335.1_g00003.1, Sme2.5_00409.1_g00002.1, Sme2.5_02308.1_g00005.1, Sme2.5_01899.1_g00004.1, Sme2.5_03945.1_g00004.1, Sme2.5_09836.1_g00003.1, Sme2.5_04746.1_g00003.1, Sme2.5_00396.1_g00021.1, Sme2.5_03141.1_g00009.1, Sme2.5_04320.1_g00006.1, Sme2.5_10038.1_g00001.1, Sme2.5_10564.1_g00001.1, Sme2.5_06639.1_g00003.1, Sme2.5_06276.1_g00002.1, Sme2.5_00747.1_g00014.1, Sme2.5_06283.1_g00002.1, Sme2.5_27577.1_g00001.1, Sme2.5_00667.1_g00015.1, Sme2.5_05954.1_g00002.1, Sme2.5_10266.1_g00002.1,
Sme2.5_00836.1_g00005.1, Sme2.5_00931.1_g00011.1, Sme2.5_05549.1_g00003.1, Sme2.5_03471.1_g00005.1, Sme2.5_01602.1_g00007.1, Sme2.5_03110.1_g00017.1, Sme2.5_02199.1_g00007.1, Sme2.5_01002.1_g00001.1, Sme2.5_02377.1_g00004.1, Sme2.5_00147.1_g00008.1, Sme2.5_04535.1_g00005.1, Sme2.5_00682.1_g00010.1, Sme2.5_00549.1_g00004.1, Sme2.5_01753.1_g00004.1, Sme2.5_08804.1_g00002.1, Sme2.5_00195.1_g00015.1, Sme2.5_03181.1_g00009.1, Sme2.5_04320.1_g00005.1, Sme2.5_10695.1_g00003.1, Sme2.5_00118.1_g00019.1, Sme2.5_07120.1_g00001.1, Sme2.5_03415.1_g00006.1, Sme2.5_00674.1_g00009.1, Sme2.5_09662.1_g00005.1, Sme2.5_00406.1_g00003.1,
Sme2.5_02502.1_g00007.1, Sme2.5_00245.1_g00016.1, Sme2.5_08389.1_g00002.1, Sme2.5_00831.1_g00002.1, Sme2.5_01172.1_g00001.1, Sme2.5_01859.1_g00009.1, Sme2.5_01357.1_g00009.1, Sme2.5_05728.1_g00002.1, Sme2.5_08301.1_g00002.1, Sme2.5_02242.1_g00001.1, Sme2.5_10195.1_g00002.1, Sme2.5_02634.1_g00006.1, Sme2.5_10131.1_g00002.1, Sme2.5_01893.1_g00001.1, Sme2.5_09525.1_g00002.1, Sme2.5_11858.1_g00002.1, Sme2.5_08413.1_g00003.1, Sme2.5_02151.1_g00009.1, Sme2.5_04588.1_g00002.1, Sme2.5_06457.1_g00003.1, Sme2.5_09319.1_g00002.1, Sme2.5_05527.1_g00002.1, Sme2.5_06407.1_g00006.1, Sme2.5_02932.1_g00001.1, Sme2.5_05549.1_g00001.1,
Sme2.5_00201.1_g00004.1, Sme2.5_02219.1_g00003.1, Sme2.5_00398.1_g00012.1, Sme2.5_01200.1_g00011.1, Sme2.5_03509.1_g00006.1, Sme2.5_05086.1_g00002.1, Sme2.5_00936.1_g00003.1, Sme2.5_00458.1_g00015.1, Sme2.5_02600.1_g00007.1, Sme2.5_02751.1_g00009.1, Sme2.5_15278.1_g00002.1, Sme2.5_01621.1_g00009.1, Sme2.5_06128.1_g00005.1, Sme2.5_00375.1_g00001.1, Sme2.5_02697.1_g00002.1, Sme2.5_08082.1_g00003.1, Sme2.5_15636.1_g00001.1, Sme2.5_03072.1_g00002.1, Sme2.5_06961.1_g00004.1, Sme2.5_00364.1_g00014.1, Sme2.5_01249.1_g00007.1, Sme2.5_03869.1_g00003.1, Sme2.5_04176.1_g00001.1, Sme2.5_11530.1_g00003.1, Sme2.5_23529.1_g00001.1,
Sme2.5_08993.1_g00008.1, Sme2.5_09478.1_g00004.1, Sme2.5_00962.1_g00013.1, Sme2.5_18416.1_g00002.1, Sme2.5_01146.1_g00013.1, Sme2.5_05024.1_g00006.1, Sme2.5_02571.1_g00006.1, Sme2.5_00013.1_g00008.1, Sme2.5_00244.1_g00017.1, Sme2.5_02072.1_g00005.1, Sme2.5_14117.1_g00001.1, Sme2.5_09150.1_g00002.1, Sme2.5_00101.1_g00006.1, Sme2.5_03068.1_g00003.1, Sme2.5_01170.1_g00004.1, Sme2.5_01605.1_g00007.1, Sme2.5_04874.1_g00003.1, Sme2.5_29487.1_g00001.1, Sme2.5_00698.1_g00004.1, Sme2.5_03774.1_g00003.1, Sme2.5_02005.1_g00002.1, Sme2.5_03804.1_g00001.1, Sme2.5_00515.1_g00016.1, Sme2.5_02025.1_g00004.1, Sme2.5_06827.1_g00005.1,
Sme2.5_07614.1_g00011.1, Sme2.5_04994.1_g00001.1, Sme2.5_06999.1_g00001.1, Sme2.5_05334.1_g00008.1, Sme2.5_11618.1_g00002.1, Sme2.5_19934.1_g00001.1, Sme2.5_06347.1_g00001.1, Sme2.5_04940.1_g00001.1, Sme2.5_16404.1_g00002.1, Sme2.5_00812.1_g00006.1, Sme2.5_00721.1_g00004.1, Sme2.5_02199.1_g00008.1, Sme2.5_00488.1_g00029.1, Sme2.5_06415.1_g00002.1, Sme2.5_04212.1_g00007.1, Sme2.5_14300.1_g00002.1, Sme2.5_02031.1_g00002.1, Sme2.5_01366.1_g00004.1, Sme2.5_07586.1_g00004.1, Sme2.5_04934.1_g00002.1, Sme2.5_07386.1_g00004.1, Sme2.5_19952.1_g00003.1, Sme2.5_05380.1_g00004.1, Sme2.5_00880.1_g00014.1, Sme2.5_02932.1_g00006.1,
Sme2.5_00807.1_g00014.1, Sme2.5_02634.1_g00003.1, Sme2.5_02811.1_g00007.1, Sme2.5_08822.1_g00001.1, Sme2.5_00719.1_g00009.1, Sme2.5_06781.1_g00003.1, Sme2.5_01024.1_g00003.1, Sme2.5_02280.1_g00003.1, Sme2.5_23582.1_g00001.1, Sme2.5_23335.1_g00002.1, Sme2.5_00221.1_g00009.1, Sme2.5_15220.1_g00001.1, Sme2.5_00381.1_g00003.1, Sme2.5_01295.1_g00001.1, Sme2.5_00423.1_g00022.1, Sme2.5_01788.1_g00007.1, Sme2.5_04427.1_g00003.1, Sme2.5_00600.1_g00002.1, Sme2.5_10015.1_g00001.1, Sme2.5_01142.1_g00014.1, Sme2.5_23440.1_g00001.1, Sme2.5_00426.1_g00001.1, Sme2.5_07381.1_g00002.1, Sme2.5_05852.1_g00008.1, Sme2.5_00523.1_g00011.1,
Sme2.5_10504.1_g00001.1, Sme2.5_15059.1_g00002.1, Sme2.5_01378.1_g00010.1, Sme2.5_01943.1_g00004.1, Sme2.5_00784.1_g00011.1, Sme2.5_28306.1_g00001.1, Sme2.5_01071.1_g00006.1, Sme2.5_00634.1_g00015.1, Sme2.5_00600.1_g00004.1, Sme2.5_11404.1_g00002.1, Sme2.5_03721.1_g00001.1, Sme2.5_00087.1_g00025.1, Sme2.5_03073.1_g00003.1, Sme2.5_08211.1_g00005.1, Sme2.5_02904.1_g00002.1, Sme2.5_15328.1_g00001.1, Sme2.5_07023.1_g00002.1, Sme2.5_00094.1_g00024.1, Sme2.5_22385.1_g00001.1, Sme2.5_00764.1_g00004.1, Sme2.5_02931.1_g00004.1, Sme2.5_03930.1_g00005.1, Sme2.5_02857.1_g00004.1, Sme2.5_00153.1_g00005.1, Sme2.5_03915.1_g00004.1,
Sme2.5_00366.1_g00003.1, Sme2.5_11918.1_g00002.1, Sme2.5_08659.1_g00002.1, Sme2.5_19601.1_g00001.1, Sme2.5_04345.1_g00002.1, Sme2.5_02495.1_g00012.1, Sme2.5_00184.1_g00006.1, Sme2.5_02686.1_g00003.1, Sme2.5_12698.1_g00002.1, Sme2.5_07568.1_g00002.1, Sme2.5_02591.1_g00005.1, Sme2.5_03549.1_g00002.1, Sme2.5_05222.1_g00006.1, Sme2.5_00866.1_g00004.1, Sme2.5_04166.1_g00004.1, Sme2.5_18248.1_g00001.1, Sme2.5_10829.1_g00003.1, Sme2.5_06253.1_g00003.1, Sme2.5_02129.1_g00004.1, Sme2.5_00663.1_g00006.1, Sme2.5_00459.1_g00006.1, Sme2.5_01120.1_g00014.1, Sme2.5_05887.1_g00004.1, Sme2.5_02245.1_g00003.1, Sme2.5_00884.1_g00011.1,
Sme2.5_02298.1_g00003.1, Sme2.5_00038.1_g00010.1, Sme2.5_02164.1_g00010.1, Sme2.5_03162.1_g00005.1, Sme2.5_01485.1_g00011.1, Sme2.5_19844.1_g00001.1, Sme2.5_06692.1_g00001.1
